DNA damage response > nonhomologous end-joining (NHEJ) repair > DNA ligase (LIG6)
Brassica napus, MapMan bin assignment (PLAZA 5.0)

Identifier: 14.4.5
Parent bin: DNA damage response > nonhomologous end-joining (NHEJ) repair

Genes assigned to this bin (1):
- C06p40110
